IMP biosynthesis via de novo pathway in Desulfocicer vacuolatum DSM 3385

Class: Purine metabolism. Proteins placed by automatic annotation (unreviewed entries).

Sub-pathway: 5-amino-1-(5-phospho-D-ribosyl)imidazole-4-carboxamide from 5-amino-1-(5-phospho-D-ribosyl)imidazole-4-carboxylate
Step 1 of 2: phosphoribosylaminoimidazolesuccinocarboxamide synthase (EC 6.3.2.6). Genes: purC (SAMN02746065_105125, A0A1W2AIP7)
  5-amino-1-(5-phospho-D-ribosyl)imidazole-4-carboxylate + L-aspartate + ATP = (2S)-2-[5-amino-1-(5-phospho-beta-D-ribosyl)imidazole-4-carboxamido]succinate + ADP + phosphate + 2 H(+) [RHEA:22628]
Step 2 of 2: adenylosuccinate lyase (EC 4.3.2.2). Genes: SAMN02746065_107142 (A0A1W2B8Z6)
  (2S)-2-[5-amino-1-(5-phospho-beta-D-ribosyl)imidazole-4-carboxamido]succinate = 5-amino-1-(5-phospho-beta-D-ribosyl)imidazole-4-carboxamide + fumarate [RHEA:23920]
  N(6)-(1,2-dicarboxyethyl)-AMP = fumarate + AMP [RHEA:16853]

Sub-pathway: N(1)-(5-phospho-D-ribosyl)glycinamide from 5-phospho-alpha-D-ribose 1-diphosphate
Step 1 of 2: amidophosphoribosyltransferase (EC 2.4.2.14). Genes: purF (SAMN02746065_11174, A0A1W2CB35), SAMN02746065_14312 (A0A1W2ET96)
  5-phospho-beta-D-ribosylamine + L-glutamate + diphosphate = 5-phospho-alpha-D-ribose 1-diphosphate + L-glutamine + H2O [RHEA:14905]
Step 2 of 2: phosphoribosylamine--glycine ligase (EC 6.3.4.13); 5-(carboxyamino)imidazole ribonucleotide mutase (EC 5.4.99.18). Genes: purD (SAMN02746065_103120, A0A1W1ZSF6)
  5-phospho-beta-D-ribosylamine + glycine + ATP = N(1)-(5-phospho-beta-D-ribosyl)glycinamide + ADP + phosphate + H(+) [RHEA:17453]
  5-carboxyamino-1-(5-phospho-D-ribosyl)imidazole + H(+) = 5-amino-1-(5-phospho-D-ribosyl)imidazole-4-carboxylate [RHEA:13193]

Sub-pathway: N(2)-formyl-N(1)-(5-phospho-D-ribosyl)glycinamide from N(1)-(5-phospho-D-ribosyl)glycinamide (10-formyl THF route)
Step 1 of 1: phosphoribosylglycinamide formyltransferase 1 (EC 2.1.2.2). Genes: purN (SAMN02746065_11262, A0A1W2CJ60)
  N(1)-(5-phospho-beta-D-ribosyl)glycinamide + (6R)-10-formyltetrahydrofolate = N(2)-formyl-N(1)-(5-phospho-beta-D-ribosyl)glycinamide + (6S)-5,6,7,8-tetrahydrofolate + H(+) [RHEA:15053]

Sub-pathway: 5-amino-1-(5-phospho-D-ribosyl)imidazole from N(2)-formyl-N(1)-(5-phospho-D-ribosyl)glycinamide
Step 1 of 2: phosphoribosylformylglycinamidine synthase (EC 6.3.5.3). Genes: purL (SAMN02746065_109125, A0A1W2BTU3)
  N(2)-formyl-N(1)-(5-phospho-beta-D-ribosyl)glycinamide + L-glutamine + ATP + H2O = 2-formamido-N(1)-(5-O-phospho-beta-D-ribosyl)acetamidine + L-glutamate + ADP + phosphate + H(+) [RHEA:17129]
Step 2 of 2: phosphoribosylformylglycinamidine cyclo-ligase (EC 6.3.3.1). Genes: purM (SAMN02746065_12323, A0A1W2E1X5)
  2-formamido-N(1)-(5-O-phospho-beta-D-ribosyl)acetamidine + ATP = 5-amino-1-(5-phospho-beta-D-ribosyl)imidazole + ADP + phosphate + H(+) [RHEA:23032]
